Metabolic network seed_Seed272620_3 of Klebsiella pneumoniae subsp. pneumoniae (strain ATCC 700721 / MGH 78578): one group of reactions.

- Ferredoxin:NADP+ oxidoreductase (rxn05937): NADP(+) + a reduced ferredoxin [iron-sulfur] cluster <=> NADPH + an oxidized ferredoxin [iron-sulfur] cluster [cytoplasm]. Genes: peg.4042

Group: Oxidoreductases: acting on iron-sulfur proteins as donors (EC 1.18)
